Fatty acid biosynthesis in unclassified Lachnospiraceae (metagenomic species pangenome msp_1428)
Subsystem of Gut microbiome atlas model msp_1428, a genome-scale metabolic model of unclassified Lachnospiraceae (metagenomic species pangenome msp_1428). It holds 10 reactions.
The model file names no subsystems; reactions are grouped by the subsystem or pathway that their identifiers have in BiGG, VMH, KEGG or MetaCyc, so a group may be only a fragment of its pathway.

reaction | equation | compartment | EC | gene rule | PMID
rxn00533: Acetyl-CoA:carbon-dioxide ligase (ADP-forming) | ATP + Acetyl-CoA + H2CO3 ⇌ ADP + Phosphate + H+ + Malonyl-CoA | cytosol | 6.4.1.2 | - | -
rxn05465: malonyl-ACP:[acyl-carrier-protein] transferase | Malonyl-CoA + ACP ⇌ CoA + Malonyl-acyl-carrierprotein- | cytosol | 2.3.1.0, 2.3.1.39, 2.3.1.85, 2.3.1.86 | - | -
rxn05336: (3R)-3-Hydroxypalmitoyl-[acyl-carrier-protein]:NADP+ oxidoreductase | NADPH + H+ + 3-oxohexadecanoyl-acp → NADP + R-3-hydroxypalmitoyl-acyl-carrierprotein- | cytosol | 1.1.1.100, 2.3.1.85, 2.3.1.86 | - | -
rxn05337: (3R)-3-Hydroxyhexanoyl-[acyl-carrier-protein]:NADP+ oxidoreductase | NADPH + H+ + 3-Oxohexanoyl-[acp] → NADP + D-3-Hydroxyhexanoyl-[acp] | cytosol | 1.1.1.100, 2.3.1.85, 2.3.1.86 | - | -
rxn05338: (3R)-3-Hydroxydecanoyl-[acyl-carrier-protein]:NADP+ oxidoreductase | NADPH + H+ + 3-oxodecanoyl-acp → NADP + (R)-3-Hydroxydecanoyl-[acyl-carrier protein] | cytosol | 1.1.1.100, 2.3.1.85, 2.3.1.86 | - | -
rxn05339: (3R)-3-Hydroxybutanoyl-[acyl-carrier protein]:NADP+ oxidoreductase | NADP + (R)-3-Hydroxybutanoyl-[acyl-carrier protein] ⇌ NADPH + H+ + Acetoacetyl-ACP | cytosol | 1.1.1.100, 2.3.1.85, 2.3.1.86 | - | -
rxn05340: (3R)-3-Hydroxydodecanoyl-[acyl-carrier-protein]:NADP+ oxidoreductase | NADPH + H+ + 3-oxododecanoyl-acp → NADP + D-3-Hydroxydodecanoyl-[acp] | cytosol | 1.1.1.100, 2.3.1.85, 2.3.1.86 | - | -
rxn05341: (3R)-3-Hydroxyoctanoyl-[acyl-carrier-protein]:NADP+ oxidoreductase | NADPH + H+ + 3-oxooctanoyl-acp → NADP + (R)-3-Hydroxyoctanoyl-[acyl-carrier protein] | cytosol | 1.1.1.100, 2.3.1.85, 2.3.1.86 | - | -
rxn05342: (3R)-3-Hydroxytetradecanoyl-[acyl-carrier-protein]:NADP+ | NADPH + H+ + 3-oxotetradecanoyl-acp → NADP + HMA | cytosol | 1.1.1.100, 2.3.1.85, 2.3.1.86 | - | -
rxn07577: 3oxoacyl-acp reductase (c18:0) | NADPH + H+ + 3-Oxostearoyl-[acp] → NADP + 3-Hydroxystearoyl-[acp] | cytosol | 1.1.1.100 | - | -